MapMan bin: Vesicle trafficking > post-Golgi trafficking > target membrane fusion > regulation > regulatory ATPase (NSF/SEC18)
Species: Eragrostis curvula
Database: MapMan bin assignment (PLAZA 5.0)
Identifier: 22.3.5.2.4
Parent bin: Vesicle trafficking > post-Golgi trafficking > target membrane fusion > regulation

Genes assigned to this bin (2):
- EJB05_16996
- EJB05_36780
